Ubiquinone biosynthesis in Segatella copri DSM 18205

Genome GCF_020735445.1 (Bacteroidota); 2 of 9 orthologous groups present.

- UbiA, 4-hydroxybenzoate polyprenyltransferase (COG0382; EC 2.5.1.39): LK433_RS03385 (WP_006847978.1, 301 aa), LK433_RS04705 (WP_006849467.1, 292 aa)
- UbiG, 2-polyprenyl-6-hydroxyphenol methylase (COG2227; EC 2.1.1.222): LK433_RS05575 (WP_006847050.1, 241 aa)
Not found in this genome: UbiC (COG3161), UbiD (COG0043), UbiX (COG0163), UbiH (COG0654), AarF (COG0661), COQ7 (COG2941), COQ4 (COG5031)
